DUMP biosynthesis in Pengzhenrongella frigida

Class: Pyrimidine metabolism. Proteins placed by automatic annotation (unreviewed entries).

Sub-pathway: dUMP from dCTP
Step 1 of 1: dCTP deaminase (dUMP-forming) (EC 3.5.4.30). Genes: dcd (EUA98_10720, A0A4Q5N177)
  dCTP + 2 H2O = dUMP + NH4(+) + diphosphate [RHEA:19205]

Sub-pathway: dUMP from dCTP (dUTP route)
Step 2 of 2: dUTP diphosphatase (EC 3.6.1.23). Genes: dut (EUA98_14155, A0A4Q5MXJ9)
  dUTP + H2O = dUMP + diphosphate + H(+) [RHEA:10248]
